A KEGG organism pathway
Organism: Acetobacter vaccinii (Prokaryotes > Bacteria > Alphaproteobacteria > Acetobacter)
Projected from a reference pathway through KEGG orthologs, so not all of it need apply to this organism.
Only part of this genome's gene assignments is listed here.

## Reactions
- 3-Fluoro-cis,cis-muconate <=> 4-Fluoromuconolactone (R08116, EC 5.5.1.1). Catalysed by muconate cycloisomerase: FLP30_09690.

The pathway described above: Fluorobenzoate degradation - Acetobacter vaccinii
KEGG pathway acek00364
Class: Metabolism > Xenobiotics biodegradation and metabolism
